Phytohormone action > gibberellin > modification and degradation > gibberellin modification enzyme (ELA)
Triticum aestivum, MapMan bin assignment (PLAZA 5.0)

Identifier: 11.6.3.1
Parent bin: Phytohormone action > gibberellin > modification and degradation

Genes assigned to this bin (22):
LOC123041121, LOC123043671, LOC123051542, LOC123060271, LOC123085770, LOC123086650, LOC123091323, LOC123092232, LOC123094658, LOC123096296, LOC123096509, LOC123097572, LOC123103150, LOC123103151, LOC123111344, LOC123120380, LOC123120383, LOC123137190, LOC123159694, LOC123182385, LOC123187464, TraesCS5B03G0400300
